Organism: Physcomitrium patens
Source: MapMan bin assignment (MapMan store resource 542)

Genes assigned to this bin (2):
- pp3c25_13080v3.1
- pp3c5_25710v3.1

MapMan bin: Protein biosynthesis > ribosome biogenesis > rRNA biosynthesis > ITS2 rRNA removal > pre-rRNA cleavage factor (LAS1)
Identifier: 17.1.1.9.1
Parent bin: Protein biosynthesis > ribosome biogenesis > rRNA biosynthesis > ITS2 rRNA removal
